One subsystem of EMBL GEMs Paenibacillus ginsengihumi DSM 21568, a genome-scale metabolic model of Paenibacillus ginsengihumi DSM 21568: 4 reactions and 9 genes.
The model file names no subsystems; reactions are grouped by the subsystem or pathway that their identifiers have in BiGG, VMH, KEGG or MetaCyc, so a group may be only a fragment of its pathway.

1. FMN reductase  NADPH dependent
   FMN + H+ + NADPH => NADP+ + Flavin mononucleotide reduced  (cytosol)
   Genes: WP_019536593.1

2. Menaquinol oxidase  71 protons
   2 H+ [cytosol] + 0.5 O2 [cytosol] + Menaquinol 7 [cytosol] => H2O [cytosol] + 2 H+ [extracellular space] + Menaquinone 7 [cytosol]
   Genes: WP_019535251.1 and WP_019535252.1

3. NADH dehydrogenase  Menaquinone 7  no proton
   H+ + NADH + Menaquinone 7 => NAD+ + Menaquinol 7  (cytosol)
   Genes: WP_019535769.1 or WP_019536428.1 or WP_026326766.1

4. Nitrate reductase
   2 H+ [cytosol] + Nitrate [cytosol] + Menaquinol 7 [cytosol] => H2O [cytosol] + Nitrite [cytosol] + 2 H+ [extracellular space] + Menaquinone 7 [cytosol]
   Genes: WP_019536991.1 and WP_019536992.1 and WP_083935594.1

Genes: WP_019535251.1, WP_019535252.1, WP_019536593.1, WP_019535769.1, WP_019536428.1, WP_026326766.1, WP_019536991.1, WP_019536992.1, WP_083935594.1

Subsystem: Membrane bioenergetics